Organism: Homo sapiens

Components:
1. CYP1A1 (Cytochrome P450 1A1, UniProt P04798)
2. HPCAL4 (Hippocalcin-like protein 4, UniProt Q9UM19)

hu.MAP: huMAP3_00916.1
Evidence: machine learning method evidence used in automatic assertion (ECO:0008004)

Complex: Predicted complex CYP1A1-HPCAL4
Complex Portal accession: CPX-24858